Phospholipid metabolism in Streptomyces actuosus

Class: Lipid metabolism. Proteins placed by automatic annotation (unreviewed entries).

Member: CDP-diacylglycerol--glycerol-3-phosphate 1-phosphatidyltransferase (EC 2.7.8.5). Genes: pgsA (DMT42_28650, A0A2U9P9U3)
  a CDP-1,2-diacyl-sn-glycerol + sn-glycerol 3-phosphate = a 1,2-diacyl-sn-glycero-3-phospho-(1'-sn-glycero-3'-phosphate) + CMP + H(+) [RHEA:12593]
Other members. Genes: DMT42_05845 (A0A2U9NYD5)
